# Inositol phosphate metabolism - Clostridioides difficile 630
KEGG pathway cdf00562
Organism: Clostridioides difficile 630 (Prokaryotes > Bacteria > Clostridia > Clostridioides)
Derived from the reference map by orthology, which does not show that the pathway is active here.
Class: Metabolism > Carbohydrate metabolism

Reactions
Glycerone phosphate => D-Glyceraldehyde 3-phosphate. D-Glyceraldehyde 3-phosphate <=> Glycerone phosphate (R01015, EC 5.3.1.1). Catalysed by triosephosphate isomerase (TIM): tpi (CD630_31720).
scyllo-Inositol <=> 2,4,6/3,5-Pentahydroxycyclohexanone. scyllo-Inositol + NADP+ <=> 2,4,6/3,5-Pentahydroxycyclohexanone + NADPH + H+ (R09954, EC 1.1.1.-). Catalysed by scyllo-inositol 2-dehydrogenase (NADP+): CD630_28550.
